# Tyrosine metabolism - Corynebacterium efficiens
KEGG pathway cef00350
Organism: Corynebacterium efficiens (Prokaryotes > Bacteria > Actinomycetota > Corynebacterium)
The steps and any description are KEGG's general ones. This genome's genes are matched to them by orthology.
Class: Metabolism > Amino acid metabolism

## Reactions
* L-Tyrosine <=> 3-(4-Hydroxyphenyl)pyruvate. L-Tyrosine + 2-Oxoglutarate <=> 3-(4-Hydroxyphenyl)pyruvate + L-Glutamate (R00734, EC 2.6.1.9). Catalysed by histidinol-phosphate aminotransferase: CE0193, hisC (CE2002), CE2136.
* L-Tyrosine => 3,4-Dihydroxy-L-phenylalanine. L-Tyrosine + Oxygen <=> 3,4-Dihydroxy-L-phenylalanine + H2O (R00731, EC 1.14.18.1). Catalysed by tyrosinase: CE1756.
* 5,6-Dihydroxyindole => Indole-5,6-quinone. 2 5,6-Dihydroxyindole + Oxygen <=> 2 Indole-5,6-quinone + 2 H2O (R04884, EC 1.14.18.1). Catalysed by tyrosinase: CE1756.
* 2,5-Dihydroxybenzoate => Maleylpyruvate. 2,5-Dihydroxybenzoate + Oxygen <=> Maleylpyruvate (R02656, EC 1.13.11.4). Catalysed by gentisate 1,2-dioxygenase: CE2860.
* Maleylpyruvate <=> 3-Fumarylpyruvate (R03868, EC 5.2.1.4). Catalysed by maleylpyruvate isomerase: CE2858.
* 3-Fumarylpyruvate => Pyruvate + Fumarate. 3-Fumarylpyruvate + H2O <=> Fumarate + Pyruvate (R01085, EC 3.7.1.5). Catalysed by acylpyruvate hydrolase: CE2859.
* 4-Hydroxyphenylacetaldehyde => 4-Hydroxyphenylethanol. 4-Hydroxyphenylethanol + NAD+ <=> 4-Hydroxyphenylacetaldehyde + NADH + H+ (R04304, EC 1.1.1.90). Catalysed by aryl-alcohol dehydrogenase: CE0989.
* L-Tyrosine => Dopaquinone. 3,4-Dihydroxy-L-phenylalanine + L-Tyrosine + Oxygen <=> Dopaquinone + 3,4-Dihydroxy-L-phenylalanine + H2O (R02078, EC 1.14.18.1). Catalysed by tyrosinase: CE1756.
* Succinate semialdehyde => Succinate. Succinate semialdehyde + NAD+ + H2O <=> Succinate + NADH + H+ (R00713, EC 1.2.1.16). Catalysed by succinate-semialdehyde dehydrogenase / glutarate-semialdehyde dehydrogenase: CE0603, CE1587.
* Succinate semialdehyde => Succinate. Succinate semialdehyde + NADP+ + H2O <=> Succinate + NADPH + H+ (R00714, EC 1.2.1.16, 1.2.1.79). Catalysed by succinate-semialdehyde dehydrogenase / glutarate-semialdehyde dehydrogenase: CE0603, CE1587.
* 3,4-Dihydroxyphenylethyleneglycol <=> 3,4-Dihydroxymandelaldehyde. 3,4-Dihydroxyphenylethyleneglycol + NAD+ <=> 3,4-Dihydroxymandelaldehyde + NADH + H+ (R04880, EC 1.1.1.1). Catalysed by alcohol dehydrogenase, propanol-preferring: CE0053.
